KBase model GCF_000963865.1: beta-Alanine metabolism
Organism: Flagellimonas lutaonensis
4 reactions and 4 genes.
The model file names no subsystems; reactions are grouped by the subsystem or pathway that their identifiers have in BiGG, VMH, KEGG or MetaCyc, so a group may be only a fragment of its pathway.

reaction | equation | compartment | EC | gene rule | PMID
3-Hydroxypropionyl-CoA hydro-lyase | 3-Hydroxypropanoyl-CoA <=> H2O + Acrylyl-CoA | cytosol | 4.2.1.116, 4.2.1.17 | VC82_RS07475 | -
L-aspartate 1-carboxy-lyase (beta-alanine-forming) | L-Aspartate + H+ => CO2 + beta-Alanine | cytosol | 4.1.1.11, 4.1.1.15 | VC82_RS05710 | -
3-aminopropanal:NAD+ oxidoreductase | NADH + 2 H+ + beta-Alanine <=> H2O + NAD + 3-Aminopropanal | cytosol | 1.2.1.-, 1.2.1.19, 1.2.1.3 | VC82_RS07920 | -
(R)-Pantoate:beta-alanine ligase (AMP-forming) | ATP + beta-Alanine + Pantoate => PPi + AMP + 2 H+ + PAN | cytosol | 6.3.2.1 | VC82_RS05705 | -